fwgem Scytosiphon promiscuus MALE: sucrose biosynthesis II
Organism: Scytosiphon promiscuus
5 reactions and 17 genes.

1. UTP:alpha-D-glucose-1-phosphate uridylyltransferase (GLUC1PURIDYLTRANS-RXN)
   UTP + α-D-glucopyranose 1-phosphate + H+ <-> UDP-α-D-glucose + diphosphate  (cytosol)
   Genes: (S_promiscuus_M_contig25_7391_1) or (S_promiscuus_M_contig5_14784_1) or (S_promiscuus_M_contig23_6792_1) or (S_promiscuus_M_contig31_9950_1) or (S_promiscuus_M_contig20_5825_1)

2. ATP:D-glucose 6-phosphotransferase (GLUCOKIN-RXN)
   D-glucopyranose + ATP -> D-glucopyranose 6-phosphate + ADP + H+  (cytosol)
   Genes: (S_promiscuus_M_contig13_2356_1) or (S_promiscuus_M_contig8_17960_1) or (S_promiscuus_M_contig28_8276_1)

3. alpha-D-Glucose 1-phosphate 1,6-phosphomutase (PHOSPHOGLUCMUT-RXN)
   α-D-glucopyranose 1-phosphate <-> D-glucopyranose 6-phosphate  (cytosol)
   Genes: (S_promiscuus_M_contig2_5103_1) or (S_promiscuus_M_contig21_6187_1) or (S_promiscuus_M_contig23_6792_1) or (S_promiscuus_M_contig9_19002_1) or (S_promiscuus_M_contig74_17720_1)

4. beta-D-Glucose 6-phosphate ketol-isomerase (PGLUCISOM-RXN)
   α-D-glucose 6-phosphate <-> β-D-fructofuranose 6-phosphate  (cytosol)
   Genes: (S_promiscuus_M_contig46_13898_1) or (S_promiscuus_M_contig12_1845_1) or (S_promiscuus_M_contig18_4293_1) or (S_promiscuus_M_contig46_13898_1 and S_promiscuus_M_contig12_1845_1)

5. RXN-14354
   a plant soluble heteroglycan + D-glucopyranose <-> a plant soluble heteroglycan + maltose  (cytosol)
   Genes: (S_promiscuus_M_contig41_13102_1 and S_promiscuus_M_contig41_13103_1) or (S_promiscuus_M_contig41_13102_1)

Genes: S_promiscuus_M_contig25_7391_1, S_promiscuus_M_contig5_14784_1, S_promiscuus_M_contig23_6792_1, S_promiscuus_M_contig31_9950_1, S_promiscuus_M_contig20_5825_1, S_promiscuus_M_contig13_2356_1, S_promiscuus_M_contig8_17960_1, S_promiscuus_M_contig28_8276_1, S_promiscuus_M_contig46_13898_1, S_promiscuus_M_contig12_1845_1, S_promiscuus_M_contig18_4293_1, S_promiscuus_M_contig2_5103_1, S_promiscuus_M_contig21_6187_1, S_promiscuus_M_contig9_19002_1, S_promiscuus_M_contig74_17720_1, S_promiscuus_M_contig41_13102_1, S_promiscuus_M_contig41_13103_1